Organism: Streptomyces paromomycinus. Proteins placed by automatic annotation (unreviewed entries).

Sub-pathway: carbamoyl phosphate from L-arginine
Step 1 of 2: arginine deiminase (EC 3.5.3.6). Genes: arcA (GKJPGBOP_01951, A0A401VZ16)
  L-arginine + H2O = L-citrulline + NH4(+) [RHEA:19597]

Pathway: L-arginine degradation via ADI pathway (amino-acid degradation) in Streptomyces paromomycinus.
